Guanine degradation in Lonchura striata

Class: Purine metabolism. Proteins placed by automatic annotation (unreviewed entries).

Sub-pathway: xanthine from guanine
Step 1 of 1: guanine deaminase (EC 3.5.4.3). Genes: GDA (RLOC_00012378, A0A218V6S0)
  guanine + H2O + H(+) = xanthine + NH4(+) [RHEA:14665]
